A KEGG organism pathway
Organism: Halothiobacillus neapolitanus (Prokaryotes > Bacteria > other Gammaproteobacteria > Halothiobacillus)
The steps and any description are KEGG's general ones. This genome's genes are matched to them by orthology.

Interactions and regulation (reference wiring, genes placed by orthology):
Hneap_1873 [crp]/Hneap_1461 [crp] induces expression of Hneap_0554 [zur].

Genes:
Hneap_2013: RNA chaperone Hfq [K03666]
Hneap_2109: anthranilate synthase component I [K01657; EC 4.1.3.27]
Hneap_0526: glutamine amidotransferase of anthranilate synthase [K01658; EC 4.1.3.27]
Hneap_0965: Acyl-homoserine-lactone synthase [K13061; EC 2.3.1.184]
Hneap_1733: phospho-2-dehydro-3-deoxyheptonate aldolase [K01626; EC 2.5.1.54]
Hneap_1622: P-type conjugative transfer ATPase TrbB [K20527; EC 7.4.2.8]
Hneap_1619: Conjugal transfer protein TrbC [K20528]
Hneap_1618: Conjugal transfer TrbD family protein [K20529]
Hneap_1617: CagE, TrbE, VirB component of type IV transporter system, conserved region [K20530; EC 7.4.2.8]
Hneap_1616: P-type conjugative transfer protein TrbJ [K20266]
Hneap_1614: P-type conjugative transfer protein TrbL [K07344]
Hneap_1665: Conjugal transfer protein [K20531]
Hneap_1666: P-type conjugative transfer protein TrbG [K20532]
Hneap_1667: conjugation TrbI family protein [K20533]
Hneap_1873: putative transcriptional regulator, Crp/Fnr family [K10914]
Hneap_1461: putative transcriptional regulator, Crp/Fnr family [K10914]
Hneap_0554: ferric uptake regulator, Fur family [K09823]
Hneap_1869: riboflavin biosynthesis protein RibD [K11752; EC 3.5.4.26, 1.1.1.193]
Hneap_2411: membrane protein insertase, YidC/Oxa1 family domain containing [K03217]
Hneap_0310: preprotein translocase, SecE subunit [K03073]
Hneap_1965: preprotein translocase, SecG subunit [K03075]
Hneap_0343: preprotein translocase, SecY subunit [K03076]
Hneap_2183: preprotein translocase, YajC subunit [K03210]
Hneap_1999: preprotein translocase, SecA subunit [K03070; EC 7.4.2.8]
Hneap_1544: signal recognition particle-docking protein FtsY [K03110]
Hneap_2346: protein-export protein SecB [K03071]
Hneap_0384: signal recognition particle protein [K03106; EC 3.6.5.4]

Name of this pathway: Quorum sensing - Halothiobacillus neapolitanus
KEGG pathway hna02024
Class: Cellular Processes > Cellular community - prokaryotes

Quorum sensing (QS) is a regulatory system that allows bacteria to share information about cell density and adjust gene expression accordingly. All QS bacteria produce and release chemical signal molecules called autoinducers (AIs) that increase in concentration as a function of cell density. The most commonly studied AIs belong to one of the following three categories: acylated homoserine lactones, also referred to as AI-1, used by Gram-negative bacteria; peptide signals, used by Gram-positive bacteria; and AI-2, used by both Gram-negative and Gram-positive bacteria. QS can be divided into at least 4 steps: production of AIs by the bacterial cell; release of AIs, either actively or passively, into the surrounding environment; recognition of AIs by specific receptors; and leading to changes in gene regulation once they exceed a threshold concentration. The processes controlled by QS include virulence, competence, conjugation, antibiotic production, motility, sporulation, and biofilm formation.
